Organism: Dechloromonas denitrificans G6, genome GCF_020510645.1 (Betaproteobacteria); 1 of 17 orthologous groups of one pathway present.

- Ycf37, Photosystem I assembly protein Ycf37, contains TPR repeats (COG5714): KI615_RS17390 (WP_226471477.1, 350 aa)
Not found in this genome: PsaA (COG5701), PsaB (COG5702), PsaC (COG5703), PsaD (COG5704), PsaE (COG5705), PsaF (COG5706), PsaI (COG5707), PsaJ (COG5708), PsaK (COG5709), PsaL (COG5710), PsaM (COG5711), Ycf4 (COG5712), Ycf3 (COG5713), Ycf33 (COG5715), LHCA5 (COG5743), PsaX (COG5745)

Pathway or system: Photosystem I.
